Integrated stress response (ISR) signaling pathway - Deinococcus sonorensis
KEGG pathway dsc04156
Organism: Deinococcus sonorensis (Prokaryotes > Bacteria > Deinococcota > Deinococcus)
Genes are placed on KEGG's reference pathway by orthology. The organism may not use every step.
Only part of this genome's gene assignments is listed here.
Class: Cellular Processes > Cell growth and death

## Genes
- dnaK (ABOD76_05205): molecular chaperone DnaK [K04043]
- groL (ABOD76_11560): chaperonin GroEL [K04077; EC 5.6.1.7]
